A KEGG organism pathway
Organism: Moraxella nasibovis (Prokaryotes > Bacteria > other Gammaproteobacteria > Moraxella)
Derived from the reference map by orthology, which does not show that the pathway is active here.

[Genes]
LU290_08080: phospholipase

This pathway is Ether lipid metabolism - Moraxella nasibovis.
KEGG pathway mnj00565
Class: Metabolism > Lipid metabolism
